Glycogen biosynthesis in Facklamia languida CCUG 37842

Class: Glycan biosynthesis. Proteins placed by automatic annotation (unreviewed entries).

Member: glucose-1-phosphate adenylyltransferase (EC 2.7.7.27). Genes: glgC (HMPREF9708_00213, H3NH74)
  alpha-D-glucose 1-phosphate + ATP + H(+) = ADP-alpha-D-glucose + diphosphate [RHEA:12120]
Member: starch synthase (EC 2.4.1.21). Genes: glgA (HMPREF9708_00211, H3NH72)
  [(1->4)-alpha-D-glucosyl](n) + ADP-alpha-D-glucose = [(1->4)-alpha-D-glucosyl](n+1) + ADP + H(+) [RHEA:18189]
Other members. Genes: HMPREF9708_00214 (H3NH75)
